Purine catabolism in Rubrobacter aplysinae RV113
Subsystem of AGORA2 Rubrobacter aplysinae RV113, a genome-scale metabolic model of Rubrobacter aplysinae RV113, version 2.01. It holds 11 reactions and 12 genes.

- 5-amino-1-(5-phospho-D-ribosyl)imidazole-4-carboxylate + proton → 5-amino-1-(5-phospho-D-ribosyl)imidazole + Carbon dioxide in the cytosol. 5aizc decarboxylase (EC 4.1.1.21), encoded by (ABD53_RS02870 and (ABD53_RS02865 or ABD53_RS04205)) or ABD53_RS02870 or (ABD53_RS04205 or ABD53_RS02865).
- Adenosine + Water → Adenine + D-ribose in the cytosol. adenosine hydrolase (EC 3.2.2.8), encoded by ABD53_RS02655.
- 2-deoxyadenosine + hydrogenphosphate ⇌ 2-Deoxy-D-ribose 1-phosphate + Adenine in the cytosol. Purine-Nucleoside Phosphorylase (Deoxyadenosine) (EC 2.4.2.1), encoded by ABD53_RS04360.
- Deoxyguanosine + hydrogenphosphate ⇌ 2-Deoxy-D-ribose 1-phosphate + Guanine in the cytosol. Purine-Nucleoside Phosphorylase (Deoxyguanosine) (EC 2.4.2.1, 2.4.2.4), encoded by ABD53_RS04360.
- Deoxyinosine + hydrogenphosphate ⇌ 2-Deoxy-D-ribose 1-phosphate + Hypoxanthine in the cytosol. Purine-Nucleoside Phosphorylase (Deoxyinosine) (EC 2.4.2.1, 2.4.2.4), encoded by ABD53_RS04360.
- Inosine + hydrogenphosphate ⇌ Hypoxanthine + alpha-D-Ribose 1-phosphate in the cytosol. Purine-Nucleoside Phosphorylase (Inosine) (EC 2.4.2.1, 2.4.2.15), encoded by ABD53_RS04360.
- Guanosine + hydrogenphosphate ⇌ Guanine + alpha-D-Ribose 1-phosphate in the cytosol. Purine-Nucleoside Phosphorylase (Guanosine) (EC 2.4.2.1, 2.4.2.15), encoded by ABD53_RS04360.
- Guanine + Water + proton → Ammonium + Xanthine in the cytosol. Guanine Deaminase (EC 3.5.4.3), encoded by ABD53_RS14455 or ABD53_RS02965.
- Diphosphate + Xanthosine 5-phosphate ⇌ 5-Phospho-alpha-D-ribose 1-diphosphate + Xanthine in the cytosol. Xanthine phosphoribosyltransferase, reversible (EC 2.4.2.22, 2.4.2.8), encoded by ABD53_RS01075.
- Water + Nicotinamide adenine dinucleotide + Xanthine → proton + Nicotinamide adenine dinucleotide - reduced + Urate in the cytosol. Xanthine:NAD+ Oxidoreductase (EC 1.17.1.4), encoded by ABD53_RS02975 and ABD53_RS02970 and ABD53_RS02985.
- Allantoin + Water → allantoate + proton in the cytosol. allantoinase (EC 3.5.2.5), encoded by ABD53_RS02890.